One subsystem of 41447 (GEMsforTrophicLevels), a genome-scale metabolic model of Seriola dumerili: 1648 reactions (part 2 of 2).

Boundary reactions, extracellular, both ways: Isolecyl-Aspartate; Isolecyl-Glutaminyl-Glutamate; Isolecyl-Glycyl-Arginine; Isolecyl-Prolyl-Lysine; Isolecyl-Seryl-Arginine; Isolecyl-Tryptophanyl-Tyrosine; Leucyl-Alanyl-Arginine; Leucyl-Asparaginyl-Aspartate; Leucyl-Aspartyl-Lysine; Leucyl-Leucyl-Tryptophan; Leucyl-Proline; Leucyl-Prolyl-Arginine; Leucyl-Seryl-Tryptophan; Leucyl-Tryptophan; Leucyl-Tryptophanyl-Arginine; Leucyl-Tyrosyl-Tyrosine; Leucyl-Valine; Lysyl-Arginyl-Leucine; Lysyl-Cysteinyl-Histidine; Lysyl-Glutaminyl-Phenylalanine; Lysyl-Glutamyl-Glutamate; Lysyl-Lysyl-Lysine; Lysyl-Phenylalanyl-Isoleucine; Lysyl-Tryptophanyl-Arginine; Lysyl-Tyrosyl-Isoleucine; Lysyl-Valyl-Phenylalanine; Lysyl-Valyl-Tryptophan; Methionyl-Arginyl-Leucine; Methionyl-Asparaginyl-Tyrosine; Methionyl-Glutaminyl-Tyrosine; Methionyl-Glycyl-Arginine; Methionyl-Histidyl-Lysine; Methionyl-Methionyl-Isoleucine; Methionyl-Phenylalanyl-Arginine; Methionyl-Tryptophanyl-Phenylalanine; Phenylalanyl-Asparaginyl-Methionine; Phenylalanyl-Aspartate; Phenylalanyl-Glutaminyl-Phenylalanine; Phenylalanyl-Leucine; Phenylalanyl-Leucyl-Aspartate; Phenylalanyl-Leucyl-Histidine; Phenylalanyl-Lysyl-Alanine; Phenylalanyl-Lysyl-Proline; Phenylalanyl-Phenylalanine; Phenylalanyl-Phenylalaninyl-Asparagine; Phenylalanyl-Phenylalaninyl-Threonine; Phenylalanyl-Prolyl-Arginine; Phenylalanyl-Seryl-Tryptophan; Phenylalanyl-Threonyl-Lysine; Phenylalanyl-Tryptophanyl-Leucine; Phenylalanyl-Tyrosine; Phenylalanyl-Tyrosinyl-Glutamine; Phenylalanyl-Tyrosinyl-Lysine; Prolyl-Arginyl-Aspartate; Prolyl-Arginyl-Cysteine; Prolyl-Asparaginyl-Cysteine; Prolyl-Cysteine; Prolyl-Glutaminyl-Proline; Prolyl-Glutamatsyl-Lysine; Prolyl-Histidine; Prolyl-Histidyl-Tyrosine; Prolyl-Leucyl-Arginine; Prolyl-Lysyl-Proline; Prolyl-Phenylalanine; Prolyl-Prolyl-Arginine; Prolyl-Prolyl-Proline; Prolyl-Tryptophanyl-Lysine; Prolyl-Tryptophanyl-Threonine; Prolyl-Valyl-Glutamine; Seryl-Arginyl-Alanine; Seryl-Arginyl-Tryptophan; Seryl-Cysteinyl-Arginine; Seryl-Glycyl-Glutamate; Seryl-Lysyl-Histidine; Seryl-Phenylalanyl-Lysine; Seryl-Tryptophanyl-Histidine; Threonyl-Arginyl-Tyrosine; Threonyl-Asparaginyl-Tyrosine; Threonyl-Glutaminyl-Glutamate; Threonyl-Glutaminyl-Tyrosine; Threonyl-Histidinyl-Histidine; Threonyl-Isoleucyl-Arginine; Threonyl-Methionyl-Arginine; Threonyl-Phenylalanyl-Arginine; Threonyl-Seryl-Arginine; Threonyl-Threonyl-Arginine; Threonyl-Tyrosyl-Methionine; Tryptophanyl-Alanyl-Proline; Tryptophanyl-Arginyl-Alanine; Tryptophanyl-Aspartyl-Aspartate; Tryptophanyl-Glutaminyl-Glutamine; Tryptophanyl-Glutamyl-Glycine; Tryptophanyl-Glutamyl-Leucine; Tryptophanyl-Glutamyl-Proline; Tryptophanyl-Glutamyl-Tyrosine; Tryptophanyl-Glycyl-Leucine; Tryptophanyl-Glycyl-Phenylalanine; Tryptophanyl-Glycyl-Valine; Tryptophanyl-Histidyl-Methionine; Tryptophanyl-Isoleucyl-Lysine; Tryptophanyl-Isoleucyl-Tryptophan; Tryptophanyl-Leucyl-Valine; Tryptophanyl-Lysine; Tryptophanyl-Methionyl-Arginine; Tryptophanyl-Methionyl-Valine; Tryptophanyl-Phenylalanine; Tryptophanyl-Prolyl-Glycine; Tryptophanyl-Prolyl-Leucine; Tryptophanyl-Prolyl-Valine; Tryptophanyl-Seryl-Tyrosine; Tryptophanyl-Threonyl-Glutamate; Tryptophanyl-Threonyl-Isoleucine; Tryptophanyl-Threonyl-Tyrosine; Tryptophanyl-Tyrosyl-Glutamine; Tryptophanyl-Tyrosyl-Tyrosine; Tryptophanyl-Valyl-Aspartate; Tyrosyl-Alanine; Tyrosyl-Alaninyl-Phenylalanine; Tyrosyl-Arginyl-Glutamate; Tyrosyl-Arginyl-Serine; Tyrosyl-Aspartyl-Arginine; Tyrosyl-Cysteinyl-Glycine; Tyrosyl-Cysteinyl-Threonine; Tyrosyl-Glutamate; Tyrosyl-Leucyl-Arginine; Tyrosyl-Phenylalanyl-Tyrosine; Tyrosyl-Threonine; Tyrosyl-Tryptophanyl-Phenylalanine; Tyrosyl-Tyrosine; Tyrosyl-Valyl-Methionine; Valyl-Arginyl-Glycine; Valyl-Histidyl-Asparagine; Valyl-Leucyl-Phenylalanine; Valyl-Lysyl-Tyrosine; Valyl-Phenylalanyl-Arginine; Valyl-Prolyl-Tryptophan; Valyl-Seryl-Arginine; Valyl-Tryptophanyl-Phenylalanine; Valyl-Tryptophanyl-Valine; Valyl-Valine; Tryptophanyl-Glycyl-Aspartate; SM pool; Hexanoate (N-C6:0); L-Homocystine; core 4; F1alpha; D-Galactosamine; glcnac-alpha-1,4-core 1; Menaquinone-10; Menaquinone-11.
Boundary reactions, extracellular, both ways: Menaquinone-7; Menaquinone-9; de-Fuc form of PA6 (wo peptide linkage); lipoamide; N-acetylgalactosamine; N-acetylneuraminate; creatine-phosphate; cis-aconitate; azelaic acid; phosphatidate-LD-TAG pool; O-methylhippurate; glycogenin G4G4; 3alpha,7alpha-dihydroxy-5beta-cholestanate; 3alpha,7alpha,12alpha-trihydroxy-5beta-cholestanate; 5beta-cholestane-3alpha,7alpha,26-triol; 7alpha-hydroxycholest-4-en-3-one; 7alpha,12alpha-dihydroxycholest-4-en-3-one; 7-Ketolithocholate; 2-oxobutyrate; Glutarate; D-gluconic acid; fumarate; Glycylleucine; Glycyl-Phenylalanine; Glycylproline; malate; PPi; indoleacetate; NH4+; galactitol; D-glucarate; glucuronate; maltohexaose; putrescine; spermidine; xanthine; 4-hydroxybenzoate; 3,4-dihydroxyphenylacetate; Menaquinone-8; Indole; Methanethiol; phenylpyruvate; tyramine; 2-hydroxyphenylacetate; lanosterol; vanillylmandelate; glyoxalate; 2-methylbutyrylglycine; 3-methylcrotonoylglycine; isovalerylglycine; N-Acetyl-Tyrosine; Succinylacetone; Vanil-Lactate; N-Acetylvanilalanine; 2-Hydroxy-3-Methyl-Valerate; 2-Hydroxy-Isovalerate; 2-Methyl-3-Hydroxy-Butyrate; 2-Methyl-3-Hydroxy-Valerate; 3-Hydroxy-3-Methyl-Glutarate; 3-Methyl-Glutaconate; 3-Methyl-Glutarate; Propionyl-Glycine; Mevalonate-Lactone; Tiglyl Glycine; 3-Hydroxy-Glutarate; Glutaconate; 3-Hydroxyisovaleric Acid; 3-Hydroxy-Adipate; 3-Hydroxy-Sebacic Acid; 3-Hydoxy-Suberic Acid; 5-Hydroxyhexanoic Acid; 7-Hydroxy-Octanoate; Ethylmalonic Acid; Hexanoyl-Glycine; Methyl-Succinate; Suberyl-Glycine; 4-Hydroxy-Butyrate; 2-Hydroxy-Isocaproate; 2-Hydroxy-Glutarate; 7Z,10Z-Hexadecadienoic Acid; (Z,Z,Z)-7,10,13-Hexadecatrienoic Acid; Trans-Delta-2-Heptadecanoic Acid; Trans,Cis,Cis-2,11,14-Eicosatrienoic Acid; 5,8,11,14,17-Eicosapentenoic Acid; isobutyrylglycine; N-acetyl-L-cysteine; 4-coumarate; succinate semialdehyde; 15(R)-HEPE; ecgonine-methyl ester; 12-hydroxy-arachidonate; 18-hydroxy-arachidonate; squalene; 5-guanidino-2-oxopentanoate; 4-androstene-3,17-dione; dehydroepiandrosterone; 16alpha-hydroxydehydroepiandrosterone; 5alpha-androstane-3,17-dione; 5alpha-androstane-3alpha,17beta-diol; estrone; 2-hydroxyestrone; 2-hydroxyestradiol-17beta; 2-methoxyestrone; 2-methoxyestradiol-17beta; 21-hydroxyallopregnanolone; 11-deoxycortisol; 11-deoxycorticosterone; pregnenolone; allopregnanolone; 17alpha-hydroxyprogesterone; 17alpha-hydroxypregnenolone; 5alpha-pregnane-3,20-dione; cholesterol-ester-palm; pregnenolone sulfate; 17alpha-hydroxypregnenolone sulfate; 24-hydroxycholesterol; 26-hydroxycholesterol; 25-hydroxycholesterol; desmosterol; cholesterol-sulfate; 3-iodo-L-tyrosine; 3,5-diiodo-L-tyrosine; 13-cis-retinoate; 9-cis-retinoate; 2,5-dihydroxybenzoate; 3,4-dihydroxymandelate; formyl-N-acetyl-5-methoxykynurenamine; peroxynitrite; (18R)-HEPE; 5(S)-HEPE; 5,15-DiHETE; 15-deoxy-prostaglandin J2; 11-dehydro-thromboxane B2; 4-hydroxy-2-nonenal; homocysteine-thiolactone; gamma-glutamyl-cysteine; N8-acetylspermidine; 5-methoxytryptophol; melatonin; 6-hydroxymelatonin; tryptamine; picolinic acid; N-methylsalsolinol; salsolinol; uroporphyrin I; N-methylhistamine; porphobilinogen; 1,3-diaminopropane; methylamine; propane-1,2-diol.
Boundary reactions, extracellular, both ways: S-adenosylmethioninamine; L-xylulose; D-xylulose; malonic-dialdehyde; sphingosine; hexadecenoylcarnitine(9); imidazole-4-acetate; 5-hydroxytryptophol; 5,10-methylene-THF; protoporphyrin; aminoacetone; quinonoid dihydrobiopterin; sphinganine; selenomethionine; N1-acetylspermidine; calcitriol; pristanic acid; 12,13-hydroxyoctadec-9(z)-enoate; 9,10-hydroxyoctadec-12(Z)-enoate; fructose-1,6-bisphosphate; cocaine; 5-amino-2-oxopentanoic acid; Very Low Density Lipoprotein; Intermediate Density Lipoprotein; Low Density Lipoprotein; High Density Lipoprotein; apoB100; apoC1; apoC2; apoC3; apoE; Dopamine 4-O-Sulphate; Dopamine-4-O-Glucuronide; Dopamine-3-O-Glucuronide; 4-S-Glutathionyl-5,6-Dihydroxyindoline; 5-S-Cysteinyldopamine; 5-S-glutathionyl-dopamine; 6,7-dihydroxy-1,2,3,4-tetrahydroisoquinoline; 1,2-dehydrosalsolinol; GD3; glucosylceramide pool; GM3; CMP-N-acetylneuraminate; GD2; GD1a; 3,4-Dihydroxyphenylethanol; 12-Dehydrocholic acid; 12-Oxodeoxycholic acid; 12oxo-3alpha,7alpha-Dihydroxy-5beta-cholan-24-oic acid; 3-Dehydrochenodeoxychollyc acid; 7oxo-3alpha-hydroxy-5beta-cholan-24-oic acid; 3-Dehydrocholic acid; 3oxo-7alpha,12alpha-Dihydroxy-5beta-cholan-24-oic acid; 3-dehydro-Deoxycholate; 3-dehydro-Lithocholate; 7-Dehydrochenodeoxycholic acid; 7oxo-3alpha-hydroxy-5beta-cholan-24-oic acid; 7-Dehydrocholic acid; 7-Oxodeoxycholic acid; 7oxo-3alpha,12alpha-Dihydroxy-5beta-cholan-24-oic acid; Cholic acid-24glucuronide, CA-24G; Cholic acid 3-sulfate; Chenodeoxycholic acid-24glucuronide, CDCA-24G; Chenodeoxycholic acid-3glucuronide, CDCA-3G; Coprostanol; Deoxycholic acid-24glucuronide, CDA-24G; Deoxycholic acid-3glucuronide, CDA-3G; Deoxycholic acid 3-sulfate; Glycocholic acid 3-sulfate; Glycochenodeoxycholic acid 3-sulfate; Glycodeoxycholic acid 3-sulfate; Glycoursodeoxycholic acid 3-sulfate; Hyocholic acid-24glucuronide, HCA-24G; Hyocholic acid-6glucuronide, HCA-6G; Hyodeoxycholic acid-24glucuronide, HDCA-24G; Hyodeoxycholic acid-6glucuronide, HDCA-6G; Hyocholic acid; gamma-Muricholate; Isochenodeoxycholic acid; 3beta,7alpha-Dihydroxy-5beta-cholanic acid; Isochenodeoxycholic acid; 3beta,7alpha,12alpha-Trihydroxy-5beta-cholanic acid; Lithocholic acid-24glucuronide, CDCA-24G; Lithocholic acid-3glucuronide, CDCA-3G; Lithocholic acid 3-sulfate; Taurocholic acid 3-sulfate; Taurochenodeoxycholic acid 3-sulfate; Taurodeoxycholic acid 3-sulfate; Taurohyocholic acid; N-(3alpha,6alpha,7alpha-Trihydroxy-5beta-cholan-24-oyl)taurine; Tauroursodeoxycholic acid 3-sulfate; Ursocholic acid; 3alpha,7beta,12alpha-Trihydroxy-5beta-cholan-24-oic acid; 3alpha,7beta,12alpha-Trihydroxy-5beta-cholanic acid; 7beta-Hydroxyisocholic acid; 7-Epicholic acid; Ursodeoxycholic acid 3-sulfate; 12-HT or M-VI, 12-hydroxy tacrolimus; 13,31-O-Didesmethyl-tacrolimus; 13-O-desmethyl tacrolimus, 13-DMT or M-I; 1,4-Dihydroxy-midazolam; 13,15-O-didesmethyl tacrolimus; 15,31-O-Didesmethyl-tacrolimus; 15-DMT or M-III, 15-O-desmethyl tacrolimus; 1-hydroxy S-ibuprofen; 1-hydroxy S-ibuprofen-glucuronide; 1'-OH-midazolam-glucuronide; 1'-OH-midazolam; 2-hydroxy-atorvastatin-acid / ortho-hydroxy-atorvastatin acid; 2-hydroxy-atorvastatin-acyl-glucuronide; 2-hydroxy-atorvastatin-lactone / ortho-hydroxy-atorvastatin lactone; 2-hydroxy-atorvastatin-lactone-glucuronide; 2-hydroxy-R-ibuprofen; 2-hydroxy-S-ibuprofen; 2-hydroxy S-ibuprofen-glucuronide; 31-DMT or M-II, 31-O-desmethyl tacrolimus; 3'-alpha,5'beta-dihydroxy-pravastatin / 3'-alpha5'beta6'beta-trihydroxy pravastatin; 3',5'-dihydrodiol-simvastatin-lactone form; 3-hydroxy R-ibuprofen; 3-hydroxy S-ibuprofen; 3-hydroxy S-ibuprofen-glucuronide; 3''-hydroxy-lovastatin acid form; 3'-S-hydroxy-pravastatin; 3'-S-hydroxy-pravastatin-tetranor; 3'-hydroxy-simvastatin-acid form; 3-alpha-iso-pravastatin; 3-hydroxy-acetaminophen; 4-beta-OH-gliclazide; 4-hydroxy-atorvastatin-acid / para-hydroxy-atorvastatin acid; 4-hydroxy-atorvastatin-lactone / para-hydroxy-atorvastatin lactone; 4-OH-midazolam-glucuronide; 4-OH-midazolam; 3-keto-5,6,-dihydroxy-pravastatin; 5,6-epoxy-3-alpha-iso-pravastatin; 5-hydroxy-fluvastatin; 5-hydroxy-fluvastatin-glucuronide; 6-alpha-OH-gliclazide; 6-beta-OH-gliclazide; 6-beta-OH-gliclazide-glucuronide; 6'-beta-carboxy-simvastatin-acid form; 6-epipravastatin; 6'-beta-hydroxy-lovastatin lactone form; 6'-beta-hydroxy-methyl-simvastatin-acid form; 6'-beta-hydroxy simvastatin acid; 6'-exomethylene-lovastatin-acid form; 6'-exomethylene-lovastatin lactone form; 6-hydroxy-fluvastatin; 6-hydroxy-fluvastatin-glucuronide; 7-alpha-OH-gliclazide; 7-beta-OH-gliclazide; 7-beta-OH-gliclazide-glucuronide; 7-hydroxy-3-alpha-iso-pravastatin; acetaminophen/paracetamol; Acetaminophen glucuronide; acetaminophen-glutathione-conjugate; allopurinol; AM19 (cyclosporine); AM1A4N (cyclosporine); AM1Ac (cyclosporine); AM1A (cyclosporine); AM1AL (cyclosporine); AM1c4N9 (cyclosporine); AM1c9 (cyclosporine); AM1c (cyclosporine); AM1c-glucuronide (cyclosporine).
Boundary reactions, extracellular, both ways: AM1 (cyclosporine); AM4N9 (cyclosporine); AM4N (cyclosporine); AM9 (cyclosporine); atorvastatin-acid; atorvastatin-lactone; R-carboxy ibuprofen; S-carboxy ibuprofen; S-carboxy ibuprofen glucuronide; carboxy-gliclazide; cerivastatin; cerivastatin-M1; cerivastatin-M23; cerivastatin-M24; cyclosporine; cyclosporine-sulphate; cysteine-conjugate-acetaminophen; deoxy-fluvastatin-dinor; N-desisopropyl-fluvastatin; dehydro-gliclazide; desacyl dehydro-pravastatin; 31-O-Desmethyl,19-Hydroxy,37, 39-Epoxy-tacrolimus; fluvastatin; des-isopropyl-dihydro-fluvastatin-tetranor; des-isopropyl-dihydro-fluvastatin-tetranor-glucuronide; glucuronide-conjugate of 3-methoxy-acetaminophen; Gliclazide; glucuronide-thiomethyl-acetaminophen conjugate; ibuprofen-R; ibuprofen-S; ibuprofen acyl glucuronide; 3'-hydroxy-iso-delta-4',5'-hydroxy acid form of lovastatin; Losartan-E3174/ losartan-M6; Losartan; Losartan-N1-glucuronide; Losartan-M1; Losartan-M2; Losartan-M4 (glucuronide derivative); Losartan-M5; Losartan-N2-glucuronide / Losartan-M7; lovastatin lactone form; Midazolam; Midazolam-glucuronide; acetaminophen-mercapturate-conjugate/N-acetyl-cysteine-acetaminophen; Methyl-hydroxy-gliclazide; N-desmethyl-rosuvastatin; acid metabolite of nifedipine; lactone form of nifedipine; Nitropyridine metabolite of nifedipine; hydroxy metabolite of nifedipine; oxypurinol; oxypurinol-1-riboside; oxypurinol-7-riboside; des-isoproylpropionic-acid-fluvastatin; pitavastatin; pitavastatin-lactone; pitavastatin-M3; pravastatin; pravastatin glucuronide; rosuvastatin; rosuvastatin-5S-lactone; sulphate-conjugate-3-methoxy-acetaminophen; simvastatin lactone form; simvastatin dihydroxy acid form; sulphate-conjugate of thiomethyl-acetaminophen; sulphate-conjugate-acetaminophen; Tacrolimus; taurine conjugate of S-ibuprofen; threo-isomer of fluvastain; trans-lactone-fluvastatin; Torasemide; Torasemide-M1; Torasemide-M3; Torasemide-M5; triol metabolite of pravastatin; thiomethyl-sulphoxide-acetaminophen-glucuronide; thiomethyl-sulphoxide-acetaminophen-sulphate; 1-alpha,25-dihydroxyvitamin D2; 2-arachidonoylglycerol; TAG-chylomicron pool; 1,2-diacylglycerol-chylomicron pool; fatty acid-chylomicron pool; 1-acylglycerol-chylomicron pool; 1,2-diacylglycerol-VLDL pool; fatty acid-VLDL pool; 1-acylglycerol-VLDL pool; fatty acid-uptake pool; (10Z)-heptadecenoic acid; (11Z,14Z)-eicosadienoic acid; (11Z,14Z,17Z)-eicosatrienoic acid; (13Z)-eicosenoic acid; (13Z)-octadecenoic acid; (13Z,16Z)-docosadienoic acid; (7Z)-octadecenoic acid; (7Z)-tetradecenoic acid; 10,13,16,19-docosatetraenoic acid; 10,13,16-docosatriynoic acid; 12,15,18,21-tetracosatetraenoic acid; 13,16,19-docosatrienoic acid; 7-palmitoleic acid; 8,11-eicosadienoic acid; 9-eicosenoic acid; 9-heptadecylenic acid; cis-cetoleic acid; henicosanoic acid; mead acid; nonadecylic acid; physeteric acid; tricosanoic acid; tridecylic acid; ximenic acid; activation-ppara; bile-PC pool; carbonate; retinyl palmitate; Li+; guanidine; metformin; quinidine; Mg2+; Cu2+; cimetidine; biomass; 20-hydroxy-arachidonate; chenodiol; LacCer pool; Chylomicron Lipoprotein; steroids; xenobiotics; arachidonate derivatives; 1,2-diacylglycerol-LD-PC pool; N-formyl-L-glutamate; alpha-muricholic acid; beta-muricholic acid; dehydrocholic acid; tauro-alpha-muricholic acid; omega-muricholic acid; taurohyocholic acid; glycohyocholic acid; glycohyodeoxycholic acid; glycodehydrocholic acid; hyocholic acid; tauro-omega-muricholic acid; tauro-beta-muricholic acid; murideoxycholic acid; taurodehydrocholic acid; tauro-hyodeoxycholic acid.

Subsystem: Exchange/demand reactions